Other types of O-glycan biosynthesis in Apis mellifera
Subsystem of Path2Models BMID000000141455, a genome-scale metabolic model of Apis mellifera. It holds 8 reactions and 10 genes.
The model assigns no subsystems; reactions are grouped by the KEGG pathway of their KEGG reaction, so a group may be only a fragment of its pathway. Arrows are two-way because the pipeline did not curate directions.

1. UDPgalactose:procollagen-5-hydroxy-L-lysine D-galactosyltransferase, EC 2.4.1.50
   H(+) + UDP + procollagen 5-(D-galactosyloxy)-L-lysine <=> UDP-alpha-D-galactose + a [procollagen]-5-hydroxy-L-lysine  (intracellular)
   Genes: LOC413713

2. UDP-D-GlcNAc:O-L-fucosylpeptide 3-beta-N-acetyl-D-glucosaminyltransferase, EC 2.4.1.222
   UDP + MNXM9275 <=> UDP-N-acetyl-alpha-D-glucosamine(2-) + MNXM7901  (intracellular)
   Genes: LOC551501

3. MNXR61099_i, EC 2.4.1.-
   UDP-D-glucose(2-) + MNXM7901 <=> MNXM13367 + UDP  (intracellular)
   Genes: LOC552204

4. GDP-beta-L-fucose:polypeptide O-alpha-L-fucosyltransferase, EC 2.4.1.221
   GDP-beta-L-fucose(2-) + Protein serine <=> GDP(2-) + MNXM7901  (intracellular)
   Genes: LOC551457 or O-fut2

5. MNXR61094_i, EC 2.4.1.-
   UDP-N-acetyl-alpha-D-glucosamine(2-) + Protein serine <=> MNXM13377 + UDP  (intracellular)
   Genes: sxc

6. MNXR61098_i, EC 2.4.1.-
   UDP + MNXM9307 <=> UDP-D-glucose(2-) + Protein serine  (intracellular)
   Genes: LOC100577328

7. MNXR48822_i, EC 2.4.1.109
   Dolichyl phosphate D-mannose + Protein serine <=> MNXM7893 + Dolichyl phosphate  (intracellular)
   Genes: rt or twisted

8. MNXR61084_i, EC 2.4.2.-
   UDP-alpha-D-xylose + MNXM9307 <=> MNXM13349 + UDP  (intracellular)
   Genes: shams